5-phospho-alpha-D-ribose 1-diphosphate biosynthesis in Corynebacterium imitans

Class: Metabolic intermediate biosynthesis. Proteins placed by automatic annotation (unreviewed entries).

Sub-pathway: 5-phospho-alpha-D-ribose 1-diphosphate from D-ribose 5-phosphate (route I)
Step 1 of 1: ribose-phosphate diphosphokinase (EC 2.7.6.1). Genes: prs (CIMIT_03865, A0A076NID2)
  D-ribose 5-phosphate + ATP = 5-phospho-alpha-D-ribose 1-diphosphate + AMP + H(+) [RHEA:15609]
